One subsystem of EMBL GEMs Nitrosomonas nitrosa Nm146, a genome-scale metabolic model of Nitrosomonas nitrosa Nm146: 4 reactions and 1 gene.
The model file names no subsystems; reactions are grouped by the subsystem or pathway that their identifiers have in BiGG, VMH, KEGG or MetaCyc, so a group may be only a fragment of its pathway.

1. Aldehyde dehydrogenase  propanal  NAD
   H2O + NAD+ + Propanal -> 2 H+ + NADH + Propionate (n-C3:0)  (cytosol)
   Genes: WP_090670735.1

2. Aldehyde dehydrogenase  aminoacetaldehyde  NAD
   H2O + NAD+ + Aminoacetaldehyde -> Glycine + H+ + NADH  (cytosol)
   Genes: WP_090670735.1

3. Methyl cis aconitase
   2-Methylcitrate <-> Methylisocitrate  (cytosol)

4. B phosphoglucomutase, EC 5.4.2.6
   Beta D glucose 6 phosphate <-> Beta D Glucose 1 phosphate  (cytosol)

Subsystem: Carbohydrates and related molecules